Lipoprotein biosynthesis (diacylglyceryl transfer) in Aequoribacter fuscus

Class: Protein modification. Proteins placed by automatic annotation (unreviewed entries).

Member: phosphatidylglycerol--prolipoprotein diacylglyceryl transferase (EC 2.5.1.145). Genes: lgt (IMCC3088_1765, F3L2J1)
  L-cysteinyl-[prolipoprotein] + a 1,2-diacyl-sn-glycero-3-phospho-(1'-sn-glycerol) = an S-1,2-diacyl-sn-glyceryl-L-cysteinyl-[prolipoprotein] + sn-glycerol 1-phosphate + H(+) [RHEA:56712]
